Hyaluronan biosynthesis in Tauraco erythrolophus

Class: Glycan biosynthesis. Proteins placed by automatic annotation (unreviewed entries).

Member: hyaluronan synthase (EC 2.4.1.212). Genes: N340_11867 (A0A093DKL6)
  [hyaluronan](n) + UDP-N-acetyl-alpha-D-glucosamine = N-acetyl-beta-D-glucosaminyl-(1->4)-[hyaluronan](n) + UDP + H(+) [RHEA:20465]
  N-acetyl-beta-D-glucosaminyl-(1->4)-[hyaluronan](n) + UDP-alpha-D-glucuronate = [hyaluronan](n+1) + UDP + H(+) [RHEA:12528]
